A KEGG organism pathway
Organism: Mucilaginibacter tundrae (Prokaryotes > Bacteria > Bacteroidota > Mucilaginibacter)
Derived from the reference map by orthology, which does not show that the pathway is active here.
Only part of this genome's gene assignments is listed here.

Reaction sequence 1 (genes listed for only part of it):
1) L-Methionine => S-Adenosyl-L-methionine. Orthophosphate + Diphosphate + S-Adenosyl-L-methionine <=> ATP + L-Methionine + H2O (R00177, EC 2.5.1.6). Catalysed by S-adenosylmethionine synthetase: metK (HDF19_02415).
2) S-Adenosyl-L-methionine => S-Adenosyl-L-homocysteine. Reaction R04858.
3) S-Adenosyl-L-homocysteine => L-Homocysteine. S-Adenosyl-L-homocysteine + H2O <=> Adenosine + L-Homocysteine (R00192, EC 3.13.2.1). Catalysed by adenosylhomocysteinase: ahcY (HDF19_05790).
4) L-Serine + L-Homocysteine => L-Cystathionine. Reaction R01290.

The pathway described above: Cysteine and methionine metabolism - Mucilaginibacter tundrae
KEGG pathway mtud00270
Class: Metabolism > Amino acid metabolism
